Organism: Algoriphagus boritolerans DSM 17298 = JCM 18970. Proteins placed by automatic annotation (unreviewed entries).

Sub-pathway: L-cysteine from L-homocysteine and L-serine
Step 1 of 2: cystathionine beta-synthase (EC 4.2.1.22). Genes: SAMN03080598_04095 (A0A1H6AEE7)
  L-homocysteine + L-serine = L,L-cystathionine + H2O [RHEA:10112]

Sub-pathway: L-cysteine from L-serine
Step 2 of 2: cysteine synthase (EC 2.5.1.47). Genes: SAMN03080598_00670 (A0A1H5T3N8)
  O-acetyl-L-serine + hydrogen sulfide = L-cysteine + acetate [RHEA:14829]

Not placed at a step:
Other members. Genes: SAMN03080598_00669 (A0A1H5T3L6)

Pathway: L-cysteine biosynthesis (amino-acid biosynthesis) in Algoriphagus boritolerans DSM 17298 = JCM 18970.
